Metabolic network rhea_SHIDS of Shigella dysenteriae serotype 1 (strain Sd197): one group of reactions.

- glutamate--cysteine ligase: ADP + gamma-L-glutamyl-L-cysteine + H(+) + phosphate <=> ATP + L-cysteine + L-glutamate [generic compartment 1]. Genes: SDY_0494 or SDY_2885
- pantoate--beta-alanine ligase (AMP-forming): diphosphate + AMP + H(+) + (R)-pantothenate <=> ATP + beta-alanine + (R)-pantoate [generic compartment 1]. Genes: SDY_0155
- phosphoribosylformylglycinamidine cyclo-ligase: 5-amino-1-(5-phospho-beta-D-ribosyl)imidazole + ADP + H(+) + phosphate <=> 2-formamido-N(1)-(5-O-phospho-beta-D-ribosyl)acetamidine + ATP [generic compartment 1]. Genes: SDY_2688
- UDP-N-acetylmuramate--L-alanine ligase: L-alanine + UDP-N-acetyl-alpha-D-muramate + ATP <=> ADP + H(+) + UDP-N-acetyl-alpha-D-muramoyl-L-alanine + phosphate [generic compartment 1]. Genes: SDY_0121
- phosphoribosylformylglycinamidine synthase: N(2)-formyl-N(1)-(5-phospho-beta-D-ribosyl)glycinamide + ATP + L-glutamine + H2O <=> ADP + 2-formamido-N(1)-(5-O-phospho-beta-D-ribosyl)acetamidine + H(+) + L-glutamate + phosphate [generic compartment 1]. Genes: SDY_2747
- phosphoribosylglycinamide formyltransferase 2: N(2)-formyl-N(1)-(5-phospho-beta-D-ribosyl)glycinamide + ADP + H(+) + phosphate <=> N(1)-(5-phospho-beta-D-ribosyl)glycinamide + ATP + formate [generic compartment 1]. Genes: SDY_1135
- lipoate--protein ligase: L-lysyl-[lipoyl-carrier protein] + ATP + (R)-lipoate <=> N(6)-[(R)-lipoyl]-L-lysyl-[lipoyl-carrier protein] + diphosphate + AMP [generic compartment 1]. Genes: SDY_4647
- 7-cyano-7-deazaguanine synthase: ADP + H(+) + 7-cyano-7-carbaguanine + phosphate + H2O <=> ATP + NH4(+) + 7-carboxy-7-carbaguanine [generic compartment 1]. Genes: SDY_0286
- GMP synthase (glutamine-hydrolyzing): GMP + diphosphate + AMP + 2 H(+) + L-glutamate <=> XMP + ATP + L-glutamine + H2O [generic compartment 1]. Genes: SDY_2703
- NAD(+) synthase: deamido-NAD(+) + ATP + NH4(+) <=> diphosphate + NAD(+) + AMP + H(+) [generic compartment 1]. Genes: SDY_1540
- nicotinate phosphoribosyltransferase: nicotinate beta-D-ribonucleotide + ADP + diphosphate + phosphate <=> 5-phospho-alpha-D-ribose 1-diphosphate + ATP + nicotinate + H2O [generic compartment 1]. Genes: SDY_2326
- CTP synthase (glutamine hydrolyzing): UTP + ATP + NH4(+) <=> CTP + ADP + 2 H(+) + phosphate [generic compartment 1]. Genes: SDY_2997
- CTP synthase (glutamine hydrolyzing): UTP + ATP + L-glutamine + H2O <=> CTP + ADP + 2 H(+) + L-glutamate + phosphate [generic compartment 1]. Genes: SDY_2997
- argininosuccinate synthase: diphosphate + AMP + Argininosuccinic acid <=> L-aspartate + ATP + L-citrulline [generic compartment 1]. Genes: SDY_3351
- UDP-N-acetylmuramoyl-L-alanine--D-glutamate ligase: ADP + UDP-N-acetyl-alpha-D-muramoyl-L-alanyl-D-glutamate + H(+) + phosphate <=> ATP + D-glutamate + UDP-N-acetyl-alpha-D-muramoyl-L-alanine [generic compartment 1]. Genes: SDY_0118
- phosphoribosylaminoimidazolesuccinocarboxamide synthase: (2S)-2-[5-amino-1-(5-phospho-beta-D-ribosyl)imidazole-4-carboxamido]succinate + ADP + 2 H(+) + phosphate <=> L-aspartate + ATP + 5-amino-1-(5-phospho-D-ribosyl)imidazole-4-carboxylate [generic compartment 1]. Genes: SDY_2664
- adenylosuccinate synthase: IMP + GTP + L-aspartate + 2 H(+) <=> GDP + N6-(1,2-Dicarboxyethyl)-AMP + phosphate [generic compartment 1]. Genes: SDY_4412
- aspartate--ammonia ligase: L-asparagine + diphosphate + AMP + H(+) <=> L-aspartate + ATP + NH4(+) [generic compartment 1]. Genes: SDY_4004

Group: Ligases: forming carbon-nitrogen bonds (EC 6.3)
